Complex: Predicted complex DAZAP2-GDE1-LHFPL6-NCAM1 and others
Organism: Homo sapiens
Complex Portal accession: CPX-17306

Components:
PLSCR1 (Phospholipid scramblase 1, UniProt O15162)
NCAM1 (Neural cell adhesion molecule 1, UniProt P13591)
DAZAP2 (DAZ-associated protein 2, UniProt Q15038)
REEP1 (Receptor expression-enhancing protein 1, UniProt Q9H902)
GDE1 (Glycerophosphodiester phosphodiesterase 1, UniProt Q9NZC3)
SIGLEC9 (Sialic acid-binding Ig-like lectin 9, UniProt Q9Y336)
LHFPL6 (LHFPL tetraspan subfamily member 6 protein, UniProt Q9Y693)

hu.MAP: huMAP3_11105.1
Evidence: machine learning method evidence used in automatic assertion (ECO:0008004)